Tricarboxylic acid cycle in Bucorvus abyssinicus

Class: Carbohydrate metabolism. Proteins placed by automatic annotation (unreviewed entries).

Sub-pathway: isocitrate from oxaloacetate
Step 1 of 2: citrate synthase (unknown stereospecificity) (EC 2.3.3.16); citrate (Si)-synthase (EC 2.3.3.1). Genes: Cs (BUCABY_R11258, A0A7K4Z1F1)
  oxaloacetate + acetyl-CoA + H2O = citrate + CoA + H(+) [RHEA:16845]
Step 2 of 2: aconitate hydratase (EC 4.2.1.3). Genes: Aco2 (BUCABY_R06962, A0A7K4Z982)
  citrate = D-threo-isocitrate [RHEA:10336]

Sub-pathway: succinate from succinyl-CoA (ligase route)
Step 1 of 1: succinate--CoA ligase (ADP-forming) (EC 6.2.1.5). Genes: Sucla2 (BUCABY_R05509, A0A7K4YJN9)
  succinate + ATP + CoA = succinyl-CoA + ADP + phosphate [RHEA:17661]
Step 1 of 1: succinate--CoA ligase (GDP-forming) (EC 6.2.1.4). Genes: Suclg2 (BUCABY_R00422, A0A7K4YGA4)
  GTP + succinate + CoA = succinyl-CoA + GDP + phosphate [RHEA:22120]

Sub-pathway: fumarate from succinate (eukaryal route)
Step 1 of 1: succinate dehydrogenase (EC 1.3.5.1). Genes: Sdhb (BUCABY_R13119, A0A7K4YU37)
  a quinone + succinate = fumarate + a quinol [RHEA:40523]
Step 1 of 1: succinate dehydrogenase (EC 1.3.5.1). Genes: Sdha (BUCABY_R11215, A0A7K4YMS9)
  a quinone + succinate = fumarate + a quinol [RHEA:40523]
  (R)-malate + a quinone = enol-oxaloacetate + a quinol [RHEA:79827]
  (S)-malate + a quinone = enol-oxaloacetate + a quinol [RHEA:79831]
  a ubiquinone + succinate = a ubiquinol + fumarate [RHEA:13713]

Sub-pathway: (S)-malate from fumarate
Step 1 of 1: fumarate hydratase (EC 4.2.1.2). Genes: Fh (BUCABY_R11224, A0A7K4YMR4)
  (S)-malate = fumarate + H2O [RHEA:12460]
